Organism: Pelagibacterium lacus. Proteins placed by automatic annotation (unreviewed entries).

Member: enoyl-[acyl-carrier-protein] reductase (NADH) (EC 1.3.1.9). Genes: DVH29_01040 (A0A369W791)
  a 2,3-saturated acyl-[ACP] + NAD(+) = a (2E)-enoyl-[ACP] + NADH + H(+) [RHEA:10240]
Member: beta-ketoacyl-[acyl-carrier-protein] synthase III (EC 2.3.1.180). Genes: fabH (DVH29_08425, A0A369W6V6)
  malonyl-[ACP] + acetyl-CoA + H(+) = 3-oxobutanoyl-[ACP] + CO2 + CoA [RHEA:12080]
Member: 3-hydroxyacyl-[acyl-carrier-protein] dehydratase (EC 4.2.1.59); trans-2-decenoyl-[acyl-carrier-protein] isomerase (EC 5.3.3.14). Genes: fabA (DVH29_06470, A0A369W424)
  a (3R)-hydroxyacyl-[ACP] = a (2E)-enoyl-[ACP] + H2O [RHEA:13097]
  (3R)-hydroxydecanoyl-[ACP] = (2E)-decenoyl-[ACP] + H2O [RHEA:41860]
  (2E)-decenoyl-[ACP] = (3Z)-decenoyl-[ACP] [RHEA:23568]
Member: 3-oxoacyl-[acyl-carrier-protein] reductase (EC 1.1.1.100). Genes: fabG (DVH29_04815, A0A369W5M1)
  a (3R)-hydroxyacyl-[ACP] + NADP(+) = a 3-oxoacyl-[ACP] + NADPH + H(+) [RHEA:17397]
Member: beta-ketoacyl-[acyl-carrier-protein] synthase I (EC 2.3.1.41); beta-ketoacyl-[acyl-carrier-protein] synthase II (EC 2.3.1.179). Genes: fabF (DVH29_04825, A0A369W935)
  a fatty acyl-[ACP] + malonyl-[ACP] + H(+) = a 3-oxoacyl-[ACP] + holo-[ACP] + CO2 [RHEA:22836]
  (9Z)-hexadecenoyl-[ACP] + malonyl-[ACP] + H(+) = 3-oxo-(11Z)-octadecenoyl-[ACP] + holo-[ACP] + CO2 [RHEA:55040]
Other members. Genes: DVH29_07130 (A0A369W5C7), acpP (DVH29_04820, A0A369W796)

Pathway: fatty acid biosynthesis (lipid metabolism) in Pelagibacterium lacus.
